A KEGG organism pathway
Organism: Bartonella tribocorum BM1374166 (Prokaryotes > Bacteria > Alphaproteobacteria > Bartonella)
Genes are placed on KEGG's reference pathway by orthology. The organism may not use every step.

## Reaction sequence 1 (genes listed for only part of it)
(1) GTP => 2,5-Diamino-6-(5-phospho-D-ribosylamino)pyrimidin-4(3H)-one. GTP + 4 H2O <=> Formate + 2,5-Diamino-6-(5-phospho-D-ribosylamino)pyrimidin-4(3H)-one + 2 Orthophosphate (R00425, EC 3.5.4.25). Catalysed by 3,4-dihydroxy 2-butanone 4-phosphate synthase / GTP cyclohydrolase II: ribA (BM1374166_00604).
(2) 2,5-Diamino-6-(5-phospho-D-ribosylamino)pyrimidin-4(3H)-one => 5-Amino-6-(5'-phosphoribosylamino)uracil. 2,5-Diamino-6-(5-phospho-D-ribosylamino)pyrimidin-4(3H)-one + H2O <=> 5-Amino-6-(5'-phosphoribosylamino)uracil + Ammonia (R03459, EC 3.5.4.26). Catalysed by diaminohydroxyphosphoribosylaminopyrimidine deaminase / 5-amino-6-(5-phosphoribosylamino)uracil reductase: ribD (BM1374166_01249).
(3) 5-Amino-6-(5'-phosphoribosylamino)uracil => 5-Amino-6-(5'-phospho-D-ribitylamino)uracil. 5-Amino-6-(5'-phospho-D-ribitylamino)uracil + NADP+ <=> 5-Amino-6-(5'-phosphoribosylamino)uracil + NADPH + H+ (R03458, EC 1.1.1.193). Catalysed by diaminohydroxyphosphoribosylaminopyrimidine deaminase / 5-amino-6-(5-phosphoribosylamino)uracil reductase: ribD.
(4) 5-Amino-6-(5'-phospho-D-ribitylamino)uracil => 5-Amino-6-(1-D-ribitylamino)uracil. Reaction R07280. No gene is listed for this step.
(5) New starting compound: D-Ribulose 5-phosphate => L-3,4-Dihydroxybutan-2-one 4-phosphate. D-Ribulose 5-phosphate <=> L-3,4-Dihydroxybutan-2-one 4-phosphate + Formate (R07281, EC 4.1.99.12). Catalysed by 3,4-dihydroxy 2-butanone 4-phosphate synthase / GTP cyclohydrolase II: ribA.
(6) 5-Amino-6-(1-D-ribitylamino)uracil + L-3,4-Dihydroxybutan-2-one 4-phosphate => 6,7-Dimethyl-8-(D-ribityl)lumazine. 5-Amino-6-(1-D-ribitylamino)uracil + L-3,4-Dihydroxybutan-2-one 4-phosphate <=> 6,7-Dimethyl-8-(D-ribityl)lumazine + 2 H2O + Orthophosphate (R04457, EC 2.5.1.78). Catalysed by 6,7-dimethyl-8-ribityllumazine synthase: ribH (BM1374166_01247).
(7) 6,7-Dimethyl-8-(D-ribityl)lumazine => Riboflavin. 2 6,7-Dimethyl-8-(D-ribityl)lumazine <=> Riboflavin + 5-Amino-6-(1-D-ribitylamino)uracil (R00066, EC 2.5.1.9). Catalysed by riboflavin synthase: ribE (BM1374166_01248).
(8) Riboflavin => FMN. ATP + Riboflavin <=> ADP + FMN (R00549, EC 2.7.1.26). Catalysed by riboflavin kinase / FMN adenylyltransferase: ribF (BM1374166_01599).
(9) FMN => FAD. ATP + FMN <=> Diphosphate + FAD (R00161, EC 2.7.7.2). Catalysed by riboflavin kinase / FMN adenylyltransferase: ribF.

This pathway is Riboflavin metabolism - Bartonella tribocorum BM1374166.
KEGG pathway btx00740
Class: Metabolism > Metabolism of cofactors and vitamins
